Coenzyme metabolism > chlorophyll metabolism > chlorophyll homeostasis > regulatory factor (BCM)
Daucus carota, MapMan bin assignment (PLAZA 5.0)

Identifier: 7.13.3.1
Parent bin: Coenzyme metabolism > chlorophyll metabolism > chlorophyll homeostasis

Genes assigned to this bin (1):
- DCAR_008274
